Pathway: Naphthalene degradation - Paralcaligenes sp. KSB-10
KEGG pathway park00626
Organism: Paralcaligenes sp. KSB-10 (Prokaryotes > Bacteria > Betaproteobacteria > Paralcaligenes)
Projected from a reference pathway through KEGG orthologs, so not all of it need apply to this organism.
Class: Metabolism > Xenobiotics biodegradation and metabolism

Reactions
Naphthalene => cis-1,2-Dihydronaphthalene-1,2-diol. Naphthalene + Oxygen + NADH + H+ <=> cis-1,2-Dihydronaphthalene-1,2-diol + NAD+ (R02968, EC 1.14.12.12). Catalysed by naphthalene 1,2-dioxygenase ferredoxin component: LSG25_10220, LSG25_18555.
Salicylate => 2,5-Dihydroxybenzoate. Salicylate + NADH + Oxygen + H+ <=> 2,5-Dihydroxybenzoate + NAD+ + H2O (R07709, EC 1.14.13.172). Catalysed by naphthalene 1,2-dioxygenase ferredoxin component: LSG25_10220, LSG25_18555; salicylate 5-hydroxylase large subunit: LSG25_18565; salicylate 5-hydroxylase small subunit: LSG25_18560.
Salicylate => 2,5-Dihydroxybenzoate. Salicylate + NADPH + Oxygen + H+ <=> 2,5-Dihydroxybenzoate + NADP+ + H2O (R07710, EC 1.14.13.172). Catalysed by naphthalene 1,2-dioxygenase ferredoxin component: LSG25_10220, LSG25_18555; salicylate 5-hydroxylase large subunit: LSG25_18565; salicylate 5-hydroxylase small subunit: LSG25_18560.
1-Methylnaphthalene => cis-1,2-Dihydroxy-1,2-dihydro-8-methylnaphthalene. 1-Methylnaphthalene + Oxygen + NADH + H+ <=> cis-1,2-Dihydroxy-1,2-dihydro-8-methylnaphthalene + NAD+ (R06909, EC 1.14.12.12). Catalysed by naphthalene 1,2-dioxygenase ferredoxin component: LSG25_10220, LSG25_18555.
1-Hydroxymethylnaphthalene => 1-Naphthaldehyde. 1-Hydroxymethylnaphthalene + NAD+ <=> 1-Naphthaldehyde + NADH + H+ (R06917, EC 1.1.1.1). Catalysed by S-(hydroxymethyl)glutathione dehydrogenase / alcohol dehydrogenase: LSG25_14605.
(2-Naphthyl)methanol => 2-Naphthaldehyde. (2-Naphthyl)methanol + NAD+ <=> 2-Naphthaldehyde + NADH + H+ (R06927, EC 1.1.1.1). Catalysed by S-(hydroxymethyl)glutathione dehydrogenase / alcohol dehydrogenase: LSG25_14605.
(2-Naphthyl)methanol => cis-1,2-Dihydroxy-1,2-dihydro-7-hydroxymethylnaphthalene. (2-Naphthyl)methanol + Oxygen + NADH + H+ <=> cis-1,2-Dihydroxy-1,2-dihydro-7-hydroxymethylnaphthalene + NAD+ (R06930, EC 1.14.12.12). Catalysed by naphthalene 1,2-dioxygenase ferredoxin component: LSG25_10220, LSG25_18555.
2-Methylnaphthalene => cis-1,2-Dihydroxy-1,2-dihydro-7-methylnaphthalene. 2-Methylnaphthalene + Oxygen + NADH + H+ <=> cis-1,2-Dihydroxy-1,2-dihydro-7-methylnaphthalene + NAD+ (R06937, EC 1.14.12.12). Catalysed by naphthalene 1,2-dioxygenase ferredoxin component: LSG25_10220, LSG25_18555.
